Pathway: Mismatch repair - Rummeliibacillus stabekisii
KEGG pathway rst03430
Organism: Rummeliibacillus stabekisii (Prokaryotes > Bacteria > Bacilli > Rummeliibacillus)
The steps and any description are KEGG's general ones. This genome's genes are matched to them by orthology.
Only part of this genome's gene assignments is listed here.
Class: Genetic Information Processing > Replication and repair

[Genes]
  ligA (ATY39_11940): DNA ligase (NAD(+)) LigA [K01972; EC 6.5.1.2]
  ATY39_09105: DNA polymerase III subunit alpha [K02337; EC 2.7.7.7]
  ATY39_15130: DNA polymerase III subunit beta [K02338; EC 2.7.7.7]
  ATY39_04160: DNA polymerase III subunit delta [K02340; EC 2.7.7.7]
  ATY39_15285: DNA polymerase III subunit delta' [K02341; EC 2.7.7.7]
  ATY39_15230: DNA polymerase III subunit gamma/tau [K02343; EC 2.7.7.7]
  ATY39_15045: single-stranded DNA-binding protein [K03111]
  ATY39_16955: hypothetical protein [K03111]
  ATY39_03405: DNA mismatch repair protein MutS [K03555]
  ATY39_03410: DNA mismatch repair protein MutL [K03572]
  ATY39_04930: exodeoxyribonuclease VII large subunit [K03601; EC 3.1.11.6]
  ATY39_04935: exodeoxyribonuclease VII small subunit [K03602; EC 3.1.11.6]
  ATY39_10220: hypothetical protein [K03657; EC 5.6.2.4]
  ATY39_11945: ATP-dependent DNA helicase PcrA [K03657; EC 5.6.2.4]
  ATY39_13530: hypothetical protein [K03657; EC 5.6.2.4]
  ATY39_16235: DNA helicase [K03657; EC 5.6.2.4]
  polC (ATY39_03165): PolC-type DNA polymerase III [K03763; EC 2.7.7.7]
  ATY39_08835: recombination and DNA strand exchange inhibitor protein [K07456]
  ATY39_08365: single-stranded-DNA-specific exonuclease RecJ [K07462; EC 3.1.-.-]
